Protoporphyrin-IX biosynthesis in Mannheimia varigena USDA-ARS-USMARC-1296

Class: Porphyrin-containing compound metabolism. Proteins placed by automatic annotation (unreviewed entries).

Sub-pathway: 5-aminolevulinate from L-glutamyl-tRNA(Glu)
Step 1 of 2: glutamyl-tRNA reductase (EC 1.2.1.70). Genes: hemA (X808_13750, W0QC80)
  (S)-4-amino-5-oxopentanoate + tRNA(Glu) + NADP(+) = L-glutamyl-tRNA(Glu) + NADPH + H(+) [RHEA:12344]
Step 2 of 2: glutamate-1-semialdehyde 2,1-aminomutase (EC 5.4.3.8). Genes: hemL (X808_19450, W0QGT6)
  (S)-4-amino-5-oxopentanoate = 5-aminolevulinate [RHEA:14265]

Sub-pathway: coproporphyrinogen-III from 5-aminolevulinate
Step 1 of 4: porphobilinogen synthase (EC 4.2.1.24). Genes: X808_18430 (W0QGK0)
  2 5-aminolevulinate = porphobilinogen + 2 H2O + H(+) [RHEA:24064]
Step 2 of 4: hydroxymethylbilane synthase (EC 2.5.1.61). Genes: hemC (X808_15070, W0QAV5)
  4 porphobilinogen + H2O = hydroxymethylbilane + 4 NH4(+) [RHEA:13185]
Step 3 of 4: uroporphyrinogen-III synthase (EC 4.2.1.75). Genes: X808_15060 (W0QFK2)
  hydroxymethylbilane = uroporphyrinogen III + H2O [RHEA:18965]
Step 4 of 4: uroporphyrinogen decarboxylase (EC 4.1.1.37). Genes: hemE (X808_17260, W0QCK2)
  uroporphyrinogen III + 4 H(+) = coproporphyrinogen III + 4 CO2 [RHEA:19865]

Sub-pathway: protoporphyrinogen-IX from coproporphyrinogen-III (AdoMet route)
Step 1 of 1: coproporphyrinogen dehydrogenase (EC 1.3.98.3). Genes: X808_14300 (W0QCD3)
  coproporphyrinogen III + 2 S-adenosyl-L-methionine = protoporphyrinogen IX + 2 5'-deoxyadenosine + 2 L-methionine + 2 CO2 [RHEA:15425]

Sub-pathway: protoporphyrin-IX from protoporphyrinogen-IX
Step 1 of 1: protoporphyrinogen IX dehydrogenase (quinone) (EC 1.3.5.3). Genes: hemG (X808_600, W0Q6Q3)
  protoporphyrinogen IX + 3 a ubiquinone = protoporphyrin IX + 3 a ubiquinol [RHEA:63936]
  protoporphyrinogen IX + 3 a menaquinone = protoporphyrin IX + 3 a menaquinol [RHEA:27409]
  protoporphyrinogen IX + 3 a quinone = protoporphyrin IX + 3 a quinol [RHEA:65032]
